One subsystem of EMBL GEMs Prosthecobacter debontii ATCC 700200, a genome-scale metabolic model of Prosthecobacter debontii ATCC 700200: 11 reactions and 9 genes.
The model file names no subsystems; reactions are grouped by the subsystem or pathway that their identifiers have in BiGG, VMH, KEGG or MetaCyc, so a group may be only a fragment of its pathway.

- L-Alanine + H2O + NAD+ -> H+ + NADH + Ammonium + Pyruvate in the cytosol. L-alanine dehydrogenase (EC 1.4.1.1), encoded by WP_078813940.1.
- Acetyl-CoA + H2O + Pyruvate -> CoA + H+ + Citramalate in the cytosol. Citramalate synthase, encoded by WP_078814260.1.
- Citramalate <-> H2O + Citraconate in the cytosol. Citramalate dehydratase, no gene assigned.
- H2O + Citraconate <-> D-erythro-3-Methylmalate in the cytosol. 3-methylmalate hydratase (EC 4.2.1.35), no gene assigned.
- NAD+ + D-erythro-3-Methylmalate -> H+ + NADH + 2-methyl-3-oxosuccinate in the cytosol. 3-methylmalate dehydrogenase (EC 1.1.1), encoded by WP_078814215.1.
- H+ + 2-methyl-3-oxosuccinate -> 2-Oxobutanoate + CO2 in the cytosol. 2-methyl-3-oxosuccinate decarboxylation (EC 4.1.1.3), spontaneous (no gene).
- L-Aspartate 4-semialdehyde + H+ + NADPH + Putrescine -> H2O + NADP+ + Carboxyspermidine in the cytosol. Carboxyspermidine dehydrogenase (EC 1.5.1.43), encoded by WP_078814195.1.
- H+ + Carboxyspermidine -> CO2 + Spermidine in the cytosol. Carboxynorspermidine decarboxylase (EC 4.1.1.96), encoded by WP_078814912.1.
- N2-Acetyl-L-ornithine + L-Glutamate <-> N-Acetyl-L-glutamate + Ornithine in the cytosol. Ornithine transacetylase (EC 2.3.1.35), encoded by WP_078811292.1 or WP_078815883.1.
- ATP + CoA + 4-Hydroxyphenylacetate -> AMP + Diphosphate + 4 Hydroxyphenylacetyl CoA C29H42N7O18P3S in the cytosol. Phenylacetate-CoA ligase (hydroxyphenylacetate) (EC 6.2.1.-), encoded by WP_078813304.1 or WP_078814975.1.
- L-Homoserine + O-Phospho-L-serine -> O-Phospho-L-homoserine + L-Serine in the cytosol. Phosphoserine:homoserine phosphotransferase, no gene assigned.

Subsystem: Amino Acid Metabolism